Organism: Caballeronia ptereochthonis. Proteins placed by automatic annotation (unreviewed entries).

Sub-pathway: D-glyceraldehyde 3-phosphate and glycerone phosphate from D-glucose
Step 2 of 4: glucose-6-phosphate isomerase (EC 5.3.1.9). Genes: pgi (AWB83_01639, A0A158AC38)
  alpha-D-glucose 6-phosphate = beta-D-fructose 6-phosphate [RHEA:11816]
Step 4 of 4: fructose-bisphosphate aldolase (EC 4.1.2.13). Genes: AWB83_01833 (A0A158AH15), AWB83_03475 (A0A158BNG3), AWB83_06925 (A0A158EAU4)
  beta-D-fructose 1,6-bisphosphate = D-glyceraldehyde 3-phosphate + dihydroxyacetone phosphate [RHEA:14729]

Sub-pathway: D-glyceraldehyde 3-phosphate from glycerone phosphate
Step 1 of 1: triose-phosphate isomerase (EC 5.3.1.1). Genes: tpiA (AWB83_00037, A0A157Z0N6)
  D-glyceraldehyde 3-phosphate = dihydroxyacetone phosphate [RHEA:18585]

Sub-pathway: pyruvate from D-glyceraldehyde 3-phosphate
Step 2 of 5: phosphoglycerate kinase (EC 2.7.2.3). Genes: pgk (AWB83_01832, A0A158AHB1), pgk (AWB83_03473, A0A158BN52)
  (2R)-3-phosphoglycerate + ATP = (2R)-3-phospho-glyceroyl phosphate + ADP [RHEA:14801]
Step 3 of 5: phosphoglycerate mutase (2,3-diphosphoglycerate-dependent) (EC 5.4.2.11); phosphoglycerate mutase (2,3-diphosphoglycerate-independent) (EC 5.4.2.12). Genes: gpmA (AWB83_04525, A0A158CQM6)
  (2R)-2-phosphoglycerate = (2R)-3-phosphoglycerate [RHEA:15901]
Step 4 of 5: phosphopyruvate hydratase (EC 4.2.1.11). Genes: eno (AWB83_00186, A0A157Z4N6)
  (2R)-2-phosphoglycerate = phosphoenolpyruvate + H2O [RHEA:10164]
Step 5 of 5: pyruvate kinase (EC 2.7.1.40). Genes: AWB83_03474 (A0A158BNB5)
  pyruvate + ATP = phosphoenolpyruvate + ADP + H(+) [RHEA:18157]

Not placed at a step:
Other members. Genes: fda (AWB83_02863, A0A158B724)

Pathway: glycolysis (carbohydrate degradation) in Caballeronia ptereochthonis.
